One subsystem of EMBL GEMs Sphaerobacter thermophilus DSM 20745, a genome-scale metabolic model of Sphaerobacter thermophilus DSM 20745: 11 reactions and 9 genes.
The model file names no subsystems; reactions are grouped by the subsystem or pathway that their identifiers have in BiGG, VMH, KEGG or MetaCyc, so a group may be only a fragment of its pathway.

- 2-Dehydro-3-deoxy-D-gluconate 6-phosphate -> Glyceraldehyde 3-phosphate + Pyruvate in the cytosol. 2-dehydro-3-deoxy-phosphogluconate aldolase (EC 4.1.2.55), encoded by WP_012871436.1.
- Glyceraldehyde 3-phosphate + Sedoheptulose 7-phosphate <-> D-Erythrose 4-phosphate + D-Fructose 6-phosphate in the cytosol. Transaldolase (EC 2.2.1.2), encoded by WP_012872890.1.
- D-Erythrose 4-phosphate + D-Xylulose 5-phosphate <-> D-Fructose 6-phosphate + Glyceraldehyde 3-phosphate in the cytosol. Transketolase (EC 2.2.1.1), encoded by WP_012872239.1 and WP_012872240.1.
- Alpha-D-Ribose 5-phosphate + D-Xylulose 5-phosphate <-> Glyceraldehyde 3-phosphate + Sedoheptulose 7-phosphate in the cytosol. Transketolase (EC 2.2.1.1), encoded by WP_012872239.1 and WP_012872240.1.
- NADP+ + Beta D glucose 6 phosphate -> 6-phospho-D-glucono-1,5-lactone + H+ + NADPH in the cytosol. Beta-D-Glucose-6-phosphate NADP+ 1-oxoreductase (EC 1.1.1.49), encoded by WP_012872892.1.
- D-Glucose 6-phosphate + NADP+ <-> 6-phospho-D-glucono-1,5-lactone + H+ + NADPH in the cytosol. Glucose 6-phosphate dehydrogenase (EC 1.1.1.49), encoded by WP_012872892.1.
- 6-phospho-D-glucono-1,5-lactone + H2O -> 6-Phospho-D-gluconate + H+ in the cytosol. 6-phosphogluconolactonase (EC 3.1.1.31), encoded by WP_012872894.1.
- 6-Phospho-D-gluconate + NADP+ -> CO2 + NADPH + D-Ribulose 5-phosphate in the cytosol. Phosphogluconate dehydrogenase (EC 1.1.1.44), encoded by WP_012872891.1.
- D-Ribulose 5-phosphate <-> D-Xylulose 5-phosphate in the cytosol. Ribulose 5-phosphate 3-epimerase (EC 5.1.3.1), encoded by WP_012872166.1.
- Alpha-D-Ribose 5-phosphate <-> D-Ribulose 5-phosphate in the cytosol. Ribose-5-phosphate isomerase (EC 5.3.1.6), encoded by WP_012872238.1.
- D-Glucose 6-phosphate + NAD+ -> 6-phospho-D-glucono-1,5-lactone + H+ + NADH in the cytosol. G6PDH1 (EC 1.1.1.363), no gene assigned.

Subsystem: Pentose phosphate pathway